Organism: Rhizobium favelukesii. Proteins placed by automatic annotation (unreviewed entries).

Sub-pathway: FAD from FMN
Step 1 of 1: FAD synthase (EC 2.7.7.2); riboflavin kinase (EC 2.7.1.26). Genes: ribF (LPU83_0943, W6R6P4)
  FMN + ATP + H(+) = FAD + diphosphate [RHEA:17237]
  riboflavin + ATP = FMN + ADP + H(+) [RHEA:14357]

Pathway: FAD biosynthesis (cofactor biosynthesis) in Rhizobium favelukesii.
